Organism: Posidoniimonas corsicana. Proteins placed by automatic annotation (unreviewed entries).

Sub-pathway: (S)-allantoin from urate
Step 1 of 3: factor independent urate hydroxylase (EC 1.7.3.3). Genes: uox (KOR34_08010, A0A5C5VBA4)
  urate + O2 + H2O = 5-hydroxyisourate + H2O2 [RHEA:21368]

Pathway: urate degradation (purine metabolism) in Posidoniimonas corsicana.
